A KEGG organism pathway
Organism: Paenibacillus hunanensis (Prokaryotes > Bacteria > Bacilli > Paenibacillus)
Derived from the reference map by orthology, which does not show that the pathway is active here.

## Reactions
Acetoacetate => Acetone. Acetoacetate <=> Acetone + CO2 (R01366, EC 4.1.1.4). Catalysed by acetoacetate decarboxylase: SK066_18320.
Succinate <=> Fumarate. Quinone + Succinate <=> Hydroquinone + Fumarate (R02164, EC 1.3.5.1). Catalysed by succinate dehydrogenase flavoprotein subunit: sdhA (SK066_05230); succinate dehydrogenase iron-sulfur subunit: sdhB (SK066_05235); succinate dehydrogenase cytochrome b subunit: SK066_05225.
Pyruvate => Acetyl-CoA. Acetyl-CoA + Formate <=> CoA + Pyruvate (R00212, EC 2.3.1.54). Catalysed by formate C-acetyltransferase: pflB (SK066_08780).
Pyruvate => (S)-2-Acetolactate. (S)-2-Acetolactate + CO2 <=> 2 Pyruvate (R00226, EC 2.2.1.6). Catalysed by acetolactate synthase I/II/III large subunit: ilvB (SK066_16785), alsS (SK066_18005); acetolactate synthase I/III small subunit: ilvN (SK066_16780).
(S)-2-Acetolactate => (R)-Acetoin. (S)-2-Acetolactate <=> (R)-Acetoin + CO2 (R02948, EC 4.1.1.5). Catalysed by acetolactate decarboxylase: budA (SK066_18010).
(R)-Acetoin <=> (R,R)-Butane-2,3-diol. (R,R)-Butane-2,3-diol + NAD+ <=> (R)-Acetoin + NADH + H+ (R02946, EC 1.1.1.4). Catalysed by (R,R)-butanediol dehydrogenase / meso-butanediol dehydrogenase / diacetyl reductase: SK066_07025.
Diacetyl => (R)-Acetoin. (R)-Acetoin + NAD+ <=> Diacetyl + NADH + H+ (R02855, EC 1.1.1.303). Catalysed by (R,R)-butanediol dehydrogenase / meso-butanediol dehydrogenase / diacetyl reductase: SK066_07025.
Diacetyl => (S)-Acetoin. Diacetyl + NADH + H+ <=> (S)-Acetoin + NAD+ (R09078, EC 1.1.1.304). Catalysed by meso-butanediol dehydrogenase / (S,S)-butanediol dehydrogenase / diacetyl reductase: SK066_16545.
(S)-Acetoin <=> (S,S)-Butane-2,3-diol. (S,S)-Butane-2,3-diol + NAD+ <=> (S)-Acetoin + NADH + H+ (R03707, EC 1.1.1.76). Catalysed by meso-butanediol dehydrogenase / (S,S)-butanediol dehydrogenase / diacetyl reductase: SK066_16545.
Butanal => Butanoyl-CoA. Butanal + CoA + NAD+ <=> Butanoyl-CoA + NADH + H+ (R01172, EC 1.2.1.10). Catalysed by acetaldehyde dehydrogenase / alcohol dehydrogenase: adhE (SK066_08770).
Crotonoyl-CoA => Butanoyl-CoA. Butanoyl-CoA + NAD+ <=> Crotonoyl-CoA + NADH + H+ (R01171, EC 1.3.1.44). Catalysed by enoyl-[acyl-carrier protein] reductase / trans-2-enoyl-CoA reductase (NAD+): fabV (SK066_06835).
(S)-3-Hydroxybutanoyl-CoA <=> Acetoacetyl-CoA. (S)-3-Hydroxybutanoyl-CoA + NADP+ <=> Acetoacetyl-CoA + NADPH + H+ (R01976, EC 1.1.1.157). Catalysed by 3-hydroxybutyryl-CoA dehydrogenase: SK066_09585.
meso-2,3-Butanediol <=> (S)-Acetoin. meso-2,3-Butanediol + NAD+ <=> (S)-Acetoin + NADH + H+ (R10504, EC 1.1.1.-). Catalysed by (R,R)-butanediol dehydrogenase / meso-butanediol dehydrogenase / diacetyl reductase: SK066_07025.
meso-2,3-Butanediol <=> (R)-Acetoin. meso-2,3-Butanediol + NAD+ <=> (R)-Acetoin + NADH + H+ (R10505, EC 1.1.1.-). Catalysed by meso-butanediol dehydrogenase / (S,S)-butanediol dehydrogenase / diacetyl reductase: SK066_16545.

The pathway described above: Butanoate metabolism - Paenibacillus hunanensis
KEGG pathway phk00650
Class: Metabolism > Carbohydrate metabolism
